One subsystem of Gut microbiome atlas model msp_1463, a genome-scale metabolic model of unclassified Succinivibrionaceae (metagenomic species pangenome msp_1463): 8 reactions.
The model file names no subsystems; reactions are grouped by the subsystem or pathway that their identifiers have in BiGG, VMH, KEGG or MetaCyc, so a group may be only a fragment of its pathway.

1. Butanoyl-CoA:orthophosphate butanoyltransferase, EC 2.3.1.19
   Phosphate + H+ + Butyryl-CoA <-> CoA + Butanoylphosphate  (cytosol)

2. Butanoyl-CoA:acetate CoA-transferase, EC 2.8.3.8
   Acetate + Butyryl-CoA -> Acetyl-CoA + Butyrate  (cytosol)

3. 4-Hydroxybutanoate:NAD+ oxidoreductase, EC 1.1.1.61
   NADH + H+ + 4-Oxobutanoate -> NAD + 4-Hydroxybutanoate  (cytosol)

4. rxn02527, EC 1.1.1.-
   NADH + H+ + Butanal -> NAD + n-Butanol  (cytosol)

5. rxn02528, EC 1.1.1.-
   NADPH + H+ + Butanal <-> NADP + n-Butanol  (cytosol)

6. 3-Butyn-1-al:NAD+ oxidoreductase, EC 1.2.1.3
   H2O + NAD + 3-Butyn-1-al -> NADH + 2 H+ + 3-Butynoate  (cytosol)

7. 4-hydroxybutyryl-CoA dehydratase, EC 4.2.1.120
   4-Hydroxybutyryl-CoA <-> H2O + 3-Butenoyl-CoA  (cytosol)

8. Vinylacetyl-CoA delta3-delta2-isomerase, EC 5.3.3.3
   3-Butenoyl-CoA <-> Crotonyl-CoA  (cytosol)

Subsystem: Butanoate metabolism